Pathway: Butanoate metabolism - Streptomyces tabacisoli
KEGG pathway stac00650
Organism: Streptomyces tabacisoli (Prokaryotes > Bacteria > Actinomycetota > Streptomyces)
Derived from the reference map by orthology, which does not show that the pathway is active here.
Only part of this genome's gene assignments is listed here.
Class: Metabolism > Carbohydrate metabolism

GABA (gamma-Aminobutyrate) shunt (module M00027, partly present)
Step 1: L-Glutamate => 4-Aminobutanoate. L-Glutamate <=> 4-Aminobutanoate + CO2 (R00261, EC 4.1.1.15). Catalysed by glutamate decarboxylase: ABII15_23950.
Step 2: 4-Aminobutanoate <=> Succinate semialdehyde. 4-Aminobutanoate + 2-Oxoglutarate <=> Succinate semialdehyde + L-Glutamate (R01648, EC 2.6.1.19). Catalysed by 4-aminobutyrate aminotransferase / (S)-3-amino-2-methylpropionate transaminase / 5-aminovalerate transaminase: gabT (ABII15_27930).
Step 3: Succinate semialdehyde => Succinate. Reaction R00713 or R00714.

Further reactions
Acetyl-CoA <=> Acetoacetyl-CoA. 2 Acetyl-CoA <=> CoA + Acetoacetyl-CoA (R00238, EC 2.3.1.9). Catalysed by acetyl-CoA C-acetyltransferase: ABII15_32985.
Succinate <=> Fumarate. Quinone + Succinate <=> Hydroquinone + Fumarate (R02164, EC 1.3.5.1). Catalysed by succinate dehydrogenase cytochrome b subunit: ABII15_34815.
Pyruvate => Acetyl-CoA. Acetyl-CoA + Formate <=> CoA + Pyruvate (R00212, EC 2.3.1.54). Catalysed by formate C-acetyltransferase: pflB (ABII15_16685).
Pyruvate => (S)-2-Acetolactate. (S)-2-Acetolactate + CO2 <=> 2 Pyruvate (R00226, EC 2.2.1.6). Catalysed by acetolactate synthase I/III small subunit: ilvN (ABII15_27065).
Pyruvate => Acetyl-CoA. 2 Reduced ferredoxin + Acetyl-CoA + CO2 + 2 H+ <=> 2 Oxidized ferredoxin + Pyruvate + CoA (R01196, EC 1.2.7.11). Catalysed by 2-oxoglutarate/2-oxoacid ferredoxin oxidoreductase subunit beta: ABII15_22560.
Butanal => Butanoyl-CoA. Butanal + CoA + NAD+ <=> Butanoyl-CoA + NADH + H+ (R01172, EC 1.2.1.10). Catalysed by acetaldehyde dehydrogenase / alcohol dehydrogenase: adhE (ABII15_08415).
Crotonoyl-CoA <=> (S)-3-Hydroxybutanoyl-CoA. (S)-3-Hydroxybutanoyl-CoA <=> Crotonoyl-CoA + H2O (R03026, EC 4.2.1.17). Catalysed by enoyl-CoA hydratase: ABII15_26770.
Crotonoyl-CoA => Butanoyl-CoA. Butanoyl-CoA + NADP+ <=> Crotonoyl-CoA + NADPH + H+ (R09738, EC 1.3.1.86). Catalysed by crotonyl-CoA reductase: ccrA (ABII15_31575).
